One subsystem of EMBL GEMs Spirosoma endophyticum DSM 26130, a genome-scale metabolic model of Spirosoma endophyticum DSM 26130: 78 reactions and 4 genes.
The model file names no subsystems; reactions are grouped by the subsystem or pathway that their identifiers have in BiGG, VMH, KEGG or MetaCyc, so a group may be only a fragment of its pathway.

1. 3 hydroxyphenylacetic acid transport via diffusion extracellular to periplasm
   3 Hydroxyphenylacetic acid [extracellular space] <=> 3 Hydroxyphenylacetic acid [periplasm]
   Genes: WP_093823125.1

2. 4-hydroxy-benzyl alcohol transport via diffusion (extracellular to periplasm)
   4-Hydroxy-benzyl alcohol [extracellular space] <=> 4-Hydroxy-benzyl alcohol [periplasm]
   Genes: WP_093822713.1 or WP_093834152.1

3. 5-Dehydro-D-gluconate transport via diffusion (extracellular to periplasm)
   5-Dehydro-D-gluconate [extracellular space] <=> 5-Dehydro-D-gluconate [periplasm]

4. Acetate transport via diffusion (extracellular to periplasm)
   Acetate [extracellular space] <=> Acetate [periplasm]
   Genes: WP_093822713.1 or WP_093834152.1

5. Adenine transport via diffusion (extracellular to periplasm)
   Adenine [extracellular space] <=> Adenine [periplasm]

6. Alpha-ketoglutarate transport via diffusion (extracellular to periplasm)
   2-Oxoglutarate [extracellular space] <=> 2-Oxoglutarate [periplasm]

7. L-arabinose transport via diffusion (extracellular to periplasm)
   L-Arabinose [extracellular space] <=> L-Arabinose [periplasm]

8. Arsenite transport via diffusion (extracellular to periplasm)
   Arsenite [extracellular space] <=> Arsenite [periplasm]

9. L-aspartate transport via diffusion (extracellular to periplasm)
   L-Aspartate [extracellular space] <=> L-Aspartate [periplasm]

10. Butanesulfonate transport via diffusion (extracellular to periplasm)
   Butanesulfonate [extracellular space] <=> Butanesulfonate [periplasm]
   Genes: WP_093822713.1 or WP_093834152.1

11. Butyrate transport via diffusion (extracellular to periplasm)
   Butyrate (n-C4:0) [extracellular space] <=> Butyrate (n-C4:0) [periplasm]
   Genes: WP_093822713.1 or WP_093834152.1

12. Calcium (Ca+2) transport via diffusion (extracellular to periplasm), EC 3.6.3.8
   Calcium [extracellular space] <=> Calcium [periplasm]
   Genes: WP_093822713.1 or WP_093834152.1

13. Cadmium (Cd+2) transport via diffusion (extracellular to periplasm)
   Cadmium [extracellular space] <=> Cadmium [periplasm]
   Genes: WP_093822713.1 or WP_093834152.1

14. L-Cysteinylglycine transport via diffusion (extracellular to periplasm)
   Cys-Gly [extracellular space] <=> Cys-Gly [periplasm]

15. Cellobiose transport transport via diffusion extracellular to periplasm
   Cellobiose [extracellular space] <=> Cellobiose [periplasm]
   Genes: WP_093823125.1

16. Cellobiose transport via permease
   Cellobiose [periplasm] => Cellobiose [cytosol]

17. Chloride (Cl-1) transport via diffusion (extracellular to periplasm)
   Chloride [extracellular space] <=> Chloride [periplasm]
   Genes: WP_093822713.1 or WP_093834152.1

18. CO2 transport via diffusion (extracellular to periplasm)
   CO2 [extracellular space] <=> CO2 [periplasm]
   Genes: WP_093822713.1 or WP_093834152.1

19. Cobalt (Co+2) transport via diffusion (extracellular to periplasm)
   Co2+ [extracellular space] <=> Co2+ [periplasm]
   Genes: WP_093822713.1 or WP_093834152.1

20. Copper (Cu+2) transport via diffusion (extracellular to periplasm)
   Cu2+ [extracellular space] <=> Cu2+ [periplasm]
   Genes: WP_093822713.1 or WP_093834152.1

21. D-arabinose transport via diffusion (extracellular to periplasm)
   D Arabinose [extracellular space] <=> D Arabinose [periplasm]
   Genes: WP_093823125.1

22. Decanoate transport via diffusion (extracellular to periplasm)
   Decanoate (n-C10:0) [extracellular space] <=> Decanoate (n-C10:0) [periplasm]

23. Ethanesulfonate transport via diffusion (extracellular to periplasm)
   Ethanesulfonate [extracellular space] <=> Ethanesulfonate [periplasm]
   Genes: WP_093822713.1 or WP_093834152.1

24. Ethanol transport via diffusion (extracellular to periplasm)
   Ethanol [extracellular space] <=> Ethanol [periplasm]
   Genes: WP_093822713.1 or WP_093834152.1

25. Iron (II) transport via diffusion (extracellular to periplasm)
   Fe2+ [extracellular space] <=> Fe2+ [periplasm]
   Genes: WP_093822713.1 or WP_093834152.1

26. Iron (III) transport via diffusion (extracellular to periplasm)
   Fe3+ [extracellular space] <=> Fe3+ [periplasm]
   Genes: WP_093822713.1 or WP_093834152.1

27. Formate transport via diffusion (extracellular to periplasm)
   Formate [extracellular space] <=> Formate [periplasm]
   Genes: WP_093822713.1 or WP_093834152.1

28. L-fucose transport via diffusion (extracellular to periplasm)
   L-Fucose [extracellular space] <=> L-Fucose [periplasm]

29. Fumarate transport via diffusion (extracellular to periplasm)
   Fumarate [extracellular space] <=> Fumarate [periplasm]

30. Glycero-3-phosphoethanolamine transport via diffusion (extracellular to periplasm)
   Sn-Glycero-3-phosphoethanolamine [extracellular space] <=> Sn-Glycero-3-phosphoethanolamine [periplasm]

31. Glycerophoglycerol transport via diffusion (extracellular to periplasm)
   Glycerophosphoglycerol [extracellular space] <=> Glycerophosphoglycerol [periplasm]

32. L-galactonate transport via diffusion (extracellular to periplasm)
   L-Galactonate [extracellular space] <=> L-Galactonate [periplasm]

33. D-galactonate transport via diffusion (extracellular to periplasm)
   D-Galactonate [extracellular space] <=> D-Galactonate [periplasm]

34. D-galacturonate transport via diffusion (extracellular to periplasm)
   D-Galacturonate [extracellular space] <=> D-Galacturonate [periplasm]
   Genes: WP_093822713.1 or WP_093834152.1

35. D-glucuronat transport via diffusion (extracellular to periplasm)
   D-Glucuronate [extracellular space] <=> D-Glucuronate [periplasm]
   Genes: WP_093822713.1 or WP_093834152.1

36. Glycerol-3-phosphate transport via diffusion (extracellular to periplasm)
   Glycerol 3-phosphate [extracellular space] <=> Glycerol 3-phosphate [periplasm]

37. Glycerol transport via diffusion (extracellular to periplasm)
   Glycerol [extracellular space] <=> Glycerol [periplasm]
   Genes: WP_093822713.1 or WP_093834152.1

38. H2O transport via diffusion (extracellular to periplasm)
   H2O [extracellular space] <=> H2O [periplasm]
   Genes: WP_093822713.1 or WP_093834152.1 or WP_093834351.1 (can also be spontaneous)

39. H2s transport via diffusion (extracellular to periplasm)
   Hydrogen sulfide [extracellular space] <=> Hydrogen sulfide [periplasm]

40. Hydrogen transport via diffusion (extracellular to periplasm)
   H2 [extracellular space] <=> H2 [periplasm]
   Genes: WP_093822713.1 or WP_093834152.1

41. Proton transport via diffusion (extracellular to periplasm)
   H+ [extracellular space] <=> H+ [periplasm]
   Genes: WP_093822713.1 or WP_093834152.1

42. Hypoxanthine transport via diffusion (extracellular to periplasm)
   Hypoxanthine [extracellular space] <=> Hypoxanthine [periplasm]
   Genes: WP_093822713.1 or WP_093834152.1

43. L-idonate transport via diffusion (extracellular to periplasm)
   L-Idonate [extracellular space] <=> L-Idonate [periplasm]

44. L-isoleucine transport via diffusion (extracellular to periplasm)
   L-Isoleucine [extracellular space] <=> L-Isoleucine [periplasm]
   Genes: WP_093822713.1 or WP_093834152.1

45. Inositol transport via diffusion (extracellular to periplasm)
   Myo-Inositol [extracellular space] <=> Myo-Inositol [periplasm]

46. Isethionate transport via diffusion (extracellular to periplasm)
   Isethionic acid [extracellular space] <=> Isethionic acid [periplasm]
   Genes: WP_093822713.1 or WP_093834152.1

47. Potassium transport via diffusion (extracellular to periplasm)
   Potassium [extracellular space] <=> Potassium [periplasm]
   Genes: WP_093822713.1 or WP_093834152.1

48. L-leucine transport via diffusion (extracellular to periplasm)
   L-Leucine [extracellular space] <=> L-Leucine [periplasm]
   Genes: WP_093822713.1 or WP_093834152.1

49. L-Lyxose transport via diffusion (extracellular to periplasm)
   L-Lyxose [extracellular space] <=> L-Lyxose [periplasm]

50. Methanol transport via diffusion (extracellular to periplasm)
   Methanol [extracellular space] <=> Methanol [periplasm]
   Genes: WP_093822713.1 or WP_093834152.1

51. Magnesium (Mg+2) transport via diffusion (extracellular to periplasm)
   Magnesium [extracellular space] <=> Magnesium [periplasm]
   Genes: WP_093822713.1 or WP_093834152.1

52. Manganese (Mn+2) transport via diffusion (extracellular to periplasm)
   Mn2+ [extracellular space] <=> Mn2+ [periplasm]
   Genes: WP_093822713.1 or WP_093834152.1

53. Methanesulfonate transport via diffusion (extracellular to periplasm)
   Methanesulfonate [extracellular space] <=> Methanesulfonate [periplasm]
   Genes: WP_093822713.1 or WP_093834152.1

54. Sodium transport via diffusion (extracellular to periplasm)
   Sodium [extracellular space] <=> Sodium [periplasm]
   Genes: WP_093822713.1 or WP_093834152.1

55. Ammonia transport via diffusion (extracellular to periplasm)
   Ammonium [extracellular space] <=> Ammonium [periplasm]
   Genes: WP_093822713.1 or WP_093834152.1 (can also be spontaneous)

56. Nickel transport via diffusion (extracellular to periplasm)
   Nickel [extracellular space] <=> Nickel [periplasm]
   Genes: WP_093822713.1 or WP_093834152.1

57. Nitrite transport via diffusion (extracellular to periplasm)
   Nitrite [extracellular space] <=> Nitrite [periplasm]
   Genes: WP_093822713.1 or WP_093834152.1

58. Nitrate transport via diffusion (extracellular to periplasm)
   Nitrate [extracellular space] <=> Nitrate [periplasm]
   Genes: WP_093822713.1 or WP_093834152.1

59. Octanoate transport via diffusion (extracellular to periplasm)
   Octanoate (n-C8:0) [extracellular space] <=> Octanoate (n-C8:0) [periplasm]

60. L-phenylalanine transport via diffusion (extracellular to periplasm)
   L-Phenylalanine [extracellular space] <=> L-Phenylalanine [periplasm]

61. Phosphate transport via diffusion (extracellular to periplasm)
   Phosphate [extracellular space] <=> Phosphate [periplasm]
   Genes: WP_093822713.1 or WP_093834152.1

62. Propionate transport via diffusion
   Propionate (n-C3:0) [extracellular space] <=> Propionate (n-C3:0) [periplasm]
   Genes: WP_093822713.1 or WP_093834152.1

63. Pyruvate transport via diffusion (extracellular to periplasm)
   Pyruvate [extracellular space] <=> Pyruvate [periplasm]
   Genes: WP_093822713.1 or WP_093834152.1

64. Raffinose transport transport via diffusion extracellular to periplasm
   Raffinose [extracellular space] <=> Raffinose [periplasm]
   Genes: WP_093823125.1

65. L-rhamnose transport via diffusion (extracellular to periplasm)
   L-Rhamnose [extracellular space] <=> L-Rhamnose [periplasm]

66. Shikimate transport via diffusion (extracellular to periplasm)
   Shikimate [extracellular space] <=> Shikimate [periplasm]

67. Sulfite transport via diffusion (extracellular to periplasm)
   Sulfite [extracellular space] <=> Sulfite [periplasm]
   Genes: WP_093822713.1 or WP_093834152.1

68. Sulfate transport via diffusion (extracellular to periplasm)
   Sulfate [extracellular space] <=> Sulfate [periplasm]
   Genes: WP_093822713.1 or WP_093834152.1

69. Succinate transport via diffusion (extracellular to periplasm)
   Succinate [extracellular space] <=> Succinate [periplasm]

70. Sulfoaceate transport via diffusion (extracellular to periplasm)
   Sulfoacetate [extracellular space] <=> Sulfoacetate [periplasm]
   Genes: WP_093822713.1 or WP_093834152.1

71. Taurine transport via diffusion (extracellular to periplasm)
   Taurine [extracellular space] <=> Taurine [periplasm]
   Genes: WP_093822713.1 or WP_093834152.1

72. Trehalose transport via diffusion (extracellular to periplasm)
   Trehalose [extracellular space] <=> Trehalose [periplasm]

73. Thiosulfate transport via diffusion (extracellular to periplasm)
   Thiosulfate [extracellular space] <=> Thiosulfate [periplasm]
   Genes: WP_093822713.1 or WP_093834152.1

74. UMP transport via diffusion (extracellular to periplasm)
   UMP [extracellular space] <=> UMP [periplasm]

75. L-valine transport via diffusion (extracellular to periplasm)
   L-Valine [extracellular space] <=> L-Valine [periplasm]
   Genes: WP_093822713.1 or WP_093834152.1

76. Xanthine transport via diffusion (extracellular to periplasm)
   Xanthine [extracellular space] <=> Xanthine [periplasm]

77. D-xylose transport via diffusion (extracellular to periplasm)
   D-Xylose [extracellular space] <=> D-Xylose [periplasm]

78. Zinc (Zn+2) transport via diffusion (extracellular to periplasm)
   Zinc [extracellular space] <=> Zinc [periplasm]
   Genes: WP_093822713.1 or WP_093834152.1

Subsystem: Transport, Outer Membrane Porin